Thyroid hormone biosynthesis in Oncorhynchus tshawytscha

Class: Hormone biosynthesis. Proteins placed by automatic annotation (unreviewed entries).

Member: NAD(P)H oxidase (H2O2-forming) (EC 1.6.3.1). Genes: duox (A0A8C8BWR4), CDAN1 (A0A8C8CXI3)
  NADPH + O2 + H(+) = H2O2 + NADP(+) [RHEA:11260]
  NADH + O2 + H(+) = H2O2 + NAD(+) [RHEA:11264]
Member: NAD(P)H oxidase (H2O2-forming) (EC 1.6.3.1). Genes: duox (A0A8C8BVC0), CDAN1 (A0A8C8EPN0)
  NADH + O2 + H(+) = H2O2 + NAD(+) [RHEA:11264]
  NADPH + O2 + H(+) = H2O2 + NADP(+) [RHEA:11260]
